Organism: Sorghum bicolor
Source: MapMan bin assignment (PLAZA 5.0)

Oxidoreductase acting on CH-OH group of donor (102):
- LOC110430300 (isocitrate dehydrogenase [NADP])
- LOC110430313 (aldose reductase)
- LOC110430759 (berberine bridge enzyme-like 18)
- LOC110432330 ((+)-neomenthol dehydrogenase-like)
- LOC110433864 (cytosolic isocitrate dehydrogenase [NADP]-like)
- LOC110435526 (berberine bridge enzyme-like 8)
- LOC110436329 (NAD(P)H-dependent 6'-deoxychalcone synthase-like)
- LOC8054387 (perakine reductase)
- LOC8054390 (probable aldo-keto reductase 1)
- LOC8055797 (probable cinnamyl alcohol dehydrogenase 8D)
- LOC8055798 (probable cinnamyl alcohol dehydrogenase 8D)
- LOC8056235 (probable cinnamyl alcohol dehydrogenase 8D)
- LOC8056507 ((+)-neomenthol dehydrogenase)
- LOC8057655 (putative dihydroflavonol 4-reductase)
- LOC8058902 (NADPH-dependent aldo-keto reductase, chloroplastic)
- LOC8059399 (carbonyl reductase [NADPH] 1)
- LOC8059403 (tropinone reductase homolog At5g06060)
- LOC8060092 (aldo-keto reductase family 4 member C10)
- LOC8060093 (NADPH-dependent aldo-keto reductase, chloroplastic)
- LOC8060683 (peroxisomal (S)-2-hydroxy-acid oxidase GLO4)
- LOC8061420 ((+)-neomenthol dehydrogenase)
- LOC8061523 (uncharacterized LOC8061523)
- LOC8061758 (NADPH-dependent aldo-keto reductase, chloroplastic)
- LOC8061760 (aldo-keto reductase family 4 member C10)
- LOC8061761 (NADPH-dependent aldo-keto reductase, chloroplastic)
- LOC8061940 (berberine bridge enzyme-like 22)
- LOC8061941 (berberine bridge enzyme-like 27)
- LOC8061942 (berberine bridge enzyme-like 18)
- LOC8061944 (berberine bridge enzyme-like 18)
- LOC8064885 (perakine reductase)
- LOC8065837 (NAD(P)H-dependent 6'-deoxychalcone synthase)
- LOC8065839 (NAD(P)H-dependent 6'-deoxychalcone synthase)
- LOC8065840 (non-functional NADPH-dependent codeinone reductase 2)
- LOC8065841 (probable NAD(P)H-dependent oxidoreductase 1)
- LOC8065842 (probable NAD(P)H-dependent oxidoreductase 1)
- LOC8066018 (probable NAD(P)H-dependent oxidoreductase 1)
- LOC8066442 (tropinone reductase homolog At5g06060)
- LOC8068380 (probable aldo-keto reductase 2)
- LOC8068721 ((-)-isopiperitenone reductase)
- LOC8069053 (probable aldo-keto reductase 2)
- LOC8069230 (berberine bridge enzyme-like 18)
- LOC8069627 (reticuline oxidase)
- LOC8070675 (short-chain dehydrogenase/reductase family 42E member 1)
- LOC8071179 (probable cinnamyl alcohol dehydrogenase 5)
- LOC8071784 (short-chain dehydrogenase/reductase family 42E member 1)
- LOC8072009 (berberine bridge enzyme-like 27)
- LOC8072330 (probable cinnamyl alcohol dehydrogenase 5)
- LOC8073643 (tropinone reductase homolog At5g06060)
- LOC8073737 (probable aldo-keto reductase 3)
- LOC8073826 (berberine bridge enzyme-like 13)
- LOC8074471 ((+)-neomenthol dehydrogenase)
- LOC8075553 (probable 3-hydroxyisobutyrate dehydrogenase-like 1, mitochondrial)
- LOC8075877 ((+)-neomenthol dehydrogenase)
- LOC8075909 (isocitrate dehydrogenase [NADP])
- LOC8077112 (3beta-hydroxysteroid-dehydrogenase/decarboxylase)
- LOC8077296 (probable cinnamyl alcohol dehydrogenase 1)
- LOC8077297 (probable cinnamyl alcohol dehydrogenase 1)
- LOC8077298 (probable cinnamyl alcohol dehydrogenase 1)
- LOC8077299 (probable cinnamyl alcohol dehydrogenase 1)
- LOC8077300 (probable cinnamyl alcohol dehydrogenase 1)
- LOC8078055 (glycerol-3-phosphate dehydrogenase [NAD(+)])
- LOC8078892 (salutaridine reductase)
- LOC8078893 (salutaridine reductase)
- LOC8078894 (salutaridine reductase)
- LOC8078895 ((+)-neomenthol dehydrogenase)
- LOC8078896 (salutaridine reductase)
- LOC8078898 (salutaridine reductase)
- LOC8080294 (probable cinnamyl alcohol dehydrogenase 6)
- LOC8080679 (probable aldo-keto reductase 2)
- LOC8080839 (reticuline oxidase)
- LOC8080840 (reticuline oxidase)
- LOC8080842 (reticuline oxidase)
- LOC8082002 (putative dihydroflavonol 4-reductase)
- LOC8082051 (tropinone reductase homolog At2g29360)
- LOC8082053 (tropinone reductase homolog At2g29360)
- LOC8082055 (tropinone reductase homolog At5g06060)
- LOC8082883 (uncharacterized short-chain type dehydrogenase/reductase y4vI)
- LOC8082884 ((+)-neomenthol dehydrogenase)
- LOC8082885 (uncharacterized LOC8082885)
- LOC8083006 ((+)-neomenthol dehydrogenase)
- LOC8083313 (salutaridine reductase)
- LOC8083403 (probable NAD(P)H-dependent oxidoreductase 1)
- LOC8083891 (probable NAD(P)H-dependent oxidoreductase 1)
- LOC8083892 (probable NAD(P)H-dependent oxidoreductase 1)
- LOC8084255 (probable aldo-keto reductase 3)
- LOC8084834 (probable aldo-keto reductase 1)
- LOC8084947 (tropinone reductase homolog At5g06060)
- LOC8086043 (tropinone reductase homolog At5g06060)
- LOC8086255 (non-functional NADPH-dependent codeinone reductase 2)
- Sobic.002G374700
- Sobic.003G300500
- Sobic.004G104200
- Sobic.004G303800
- Sobic.005G154850
- Sobic.005G203000
- Sobic.006G158400
- Sobic.006G158700
- Sobic.007G003200
- Sobic.008G109800
- Sobic.009G039300
- Sobic.009G233900
- Sobic.010G163000

Oxidoreductase acting on diphenol or related substance as donor (41):
- LOC110435055 (putative laccase-9)
- LOC8055293 (L-ascorbate oxidase homolog)
- LOC8055593 (L-ascorbate oxidase)
- LOC8056170 (L-ascorbate oxidase)
- LOC8056171 (L-ascorbate oxidase)
- LOC8057571 (L-ascorbate oxidase homolog)
- LOC8058914 (laccase-6)
- LOC8060099 (laccase-7)
- LOC8060100 (laccase-8)
- LOC8064152 (L-ascorbate oxidase homolog)
- LOC8065002 (laccase-21)
- LOC8065186 (monocopper oxidase-like protein SKU5)
- LOC8066864 (monocopper oxidase-like protein SKU5)
- LOC8067587 (laccase-23)
- LOC8067849 (monocopper oxidase-like protein SKU5)
- LOC8070402 (multicopper oxidase LPR1 homolog 2)
- LOC8070403 (multicopper oxidase LPR1 homolog 1)
- LOC8071963 (laccase-21)
- LOC8075219 (putative laccase-9)
- LOC8075702 (laccase-21)
- LOC8075703 (putative laccase-9)
- LOC8076742 (L-ascorbate oxidase)
- LOC8076887 (L-ascorbate oxidase)
- LOC8078185 (multicopper oxidase LPR1 homolog 4)
- LOC8079165 (laccase-19)
- LOC8079489 (L-ascorbate oxidase)
- LOC8080736 (L-ascorbate oxidase homolog)
- LOC8081115 (laccase-3)
- LOC8082108 (laccase-15)
- LOC8082645 (monocopper oxidase-like protein SKU5)
- LOC8083212 (L-ascorbate oxidase homolog)
- LOC8084276 (L-ascorbate oxidase homolog)
- LOC8085073 (laccase-20)
- LOC8085414 (laccase-3)
- LOC8086173 (laccase-25)
- Sobic.002G001300
- Sobic.003G014766
- Sobic.003G231400
- Sobic.004G314200
- Sobic.005G156700
- Sobic.008G006900

Oxidoreductase acting on single donor with incorporation of molecular oxygen (8):
LOC110431916, LOC8056098, LOC8063420, LOC8064218, LOC8065259, LOC8070256, LOC8076652, LOC8078665

Oxidoreductase acting on paired donor with incorporation or reduction of molecular oxygen (338):
LOC8065657, LOC8062988, LOC8073323, LOC110430746, LOC8071264, LOC8079468, LOC8056319, LOC8084632, Sobic.007G044900, LOC8070754, LOC8056479, LOC8080967, LOC8056205, LOC8063202, LOC8083456, LOC8084592, LOC8084871, LOC8058392, LOC8062958, LOC8084872, LOC8062890, LOC8077288, LOC8064582, LOC8080958, LOC8080956,
LOC8075646, LOC8074280, LOC8070184, Sobic.005G169100, LOC8086029, LOC8077057, LOC8073324, LOC8077290, LOC8083501, LOC8080133, LOC8073272, Sobic.001G195300, LOC8082586, LOC8067505, LOC8063658, Sobic.006G121800, LOC8054481, LOC8064581, LOC8084863, LOC8079467, LOC8054923, LOC8062255, LOC8067956, LOC8062813, LOC8084870,
LOC8082569, LOC8069052, Sobic.001G369300, LOC8065744, LOC8073591, LOC8065151, LOC8080769, LOC8060078, LOC8084869, LOC8080808, Sobic.010G060400, LOC8054175, LOC8065442, LOC8077642, LOC8055772, LOC8068807, LOC8080797, LOC8080795, LOC8062072, LOC8084867, LOC8060416, Sobic.001G359500, LOC8065682, LOC8080456, LOC8078926,
LOC8057114, LOC8060317, Sobic.003G142800, LOC8080768, LOC8080996, LOC8057850, LOC8082283, LOC8079010, LOC8073592, LOC8069513, LOC8064325, LOC8067958, Sobic.010G054500, LOC8081361, LOC8080269, LOC8054921, LOC8064330, LOC8080593, LOC8059692, LOC8078823, LOC8082759, LOC8080657, LOC8076827, LOC8061383, LOC8086206,
LOC8070129, LOC8082106, Sobic.001G176100, LOC8075791, LOC8056109, Sobic.001G423666, Sobic.006G122000, LOC8081144, LOC8082073, LOC8075617, LOC8085269, LOC8059273, LOC8076185, LOC8068319, LOC8085738, LOC8074281, LOC8081807, LOC8070223, LOC8062747, Sobic.003G109766, LOC8062630, LOC8085763, LOC110436664, LOC8080790, LOC8084624,
Sobic.007G133766, LOC8063530, LOC8082105, LOC8062076, LOC8071936, LOC8058660, LOC8057811, LOC8084873, Sobic.010G019600, LOC8077962, LOC8067673, LOC8075316, LOC8065117, LOC8054429, LOC8071418, Sobic.003G058600, LOC8068466, LOC8071157, LOC8068104, LOC8056944, LOC8061619, LOC8085513, LOC8086205, LOC8062888, LOC8069755,
LOC8067700, Sobic.K043800, LOC8060211, LOC8068425, LOC8055338, LOC8075282, LOC8058661, LOC8064327, LOC8064116, LOC8072801, LOC8074953, Sobic.007G003250, LOC8057606, LOC8076543, LOC8079645, LOC8066293, LOC8074781, LOC8064614, Sobic.010G020000, LOC8065443, LOC8066580, LOC8067774, LOC8057750, LOC8078320, LOC8076606,
LOC8081692, LOC8062746, LOC8075069, LOC8063196, LOC8080170, LOC8054412, LOC8085991, Sobic.003G109832, LOC8061623, LOC8062990, LOC8062262, LOC8072572, LOC110431585, LOC8073910, LOC8084483, LOC8067657, LOC8057611, LOC8071372, LOC8065441, LOC8155592, LOC8062261, LOC8057306, LOC8081983, LOC8077640, LOC8076980,
LOC8058589, LOC8076184, LOC8070362, Sobic.001G385132, LOC8086207, LOC8070288, Sobic.003G182200, LOC8062762, LOC8058684, LOC8057410, LOC8081360, LOC8077639, LOC8062260, Sobic.008G002600, LOC8079381, LOC8054917, LOC8071940, LOC8080798, LOC8058466, LOC8077361, LOC8066492, Sobic.004G256550, LOC8064114, LOC8082602, LOC110433594,
LOC8054920, LOC8084866, LOC8072022, LOC8055677, LOC8076320, LOC8084874, LOC8068379, LOC8081362, LOC8062077, Sobic.009G053700, LOC8058081, Sobic.004G068800, LOC8063181, LOC8080780, LOC8081359, LOC8085002, LOC8068556, LOC8078396, LOC8066982, LOC8077646, LOC8079745, LOC8060873, LOC8062991, LOC8058394, LOC8061249,
LOC8058607, LOC8065754, LOC8067835, Sobic.007G152701, LOC8079380, Sobic.007G003500, LOC8067864, LOC8061384, LOC8077284, LOC8065161, LOC8076189, LOC8085277, LOC8084036, Sobic.001G451600, LOC8063041, LOC8054497, LOC8085021, LOC8081145, LOC8078647, LOC8062256, LOC8064536, LOC8059663, LOC8065163, LOC8084382, LOC8074275,
LOC8155273, LOC8079027, LOC8084380, LOC8060115, LOC8061425, LOC8085514, LOC8078759, Sobic.001G359300, LOC8082622, LOC8069158, LOC110430717, LOC8079382, LOC8082088, LOC8086208, LOC8086442, LOC8055423, LOC8073271, LOC8082970, LOC8065656, Sobic.007G216201, LOC8071975, LOC8076188, Sobic.001G369500, LOC8081558, LOC8067775,
Sobic.007G152500, LOC8069148, LOC8069696, LOC8080193, Sobic.003G228100, LOC8078738, LOC8064328, LOC8067701, LOC8054599, LOC8155312, LOC8083588, LOC8069842, LOC8059309, LOC8075611, LOC8066490, LOC8076933, LOC8057607, LOC8080997, LOC8083115, LOC8058082, Sobic.001G175900, Sobic.007G148900, LOC8067740, LOC8066087, LOC8082623,
LOC8078325, LOC8082750, LOC110435777, LOC8155488, LOC8060872, LOC8078169, LOC8062078, LOC8084864, LOC8079564, LOC8084623, LOC8064051, LOC8065851, Sobic.008G039501

Oxidoreductase acting on CH or CH2 group (2):
- LOC8072945 (formate dehydrogenase 1, mitochondrial)
- LOC8073848 (formate dehydrogenase 2, mitochondrial)

Oxidoreductase acting on iron-sulfur protein as donor (2):
- LOC8083923 (ferredoxin--NADP reductase, root isozyme, chloroplastic)
- LOC8079925 (ferredoxin--NADP reductase, embryo isozyme, chloroplastic)

Oxidoreductase acting on aldehyde or oxo group of donor (7):
LOC110430988, Sobic.010G262466, LOC8083334, LOC8079744, LOC110436825, LOC8079901, LOC8078880

Oxidoreductase acting on CH-CH group of donor (37):
- LOC110429729 (isoflavone reductase homolog)
- LOC110429730 (isoflavone reductase homolog)
- LOC110435684 (2-alkenal reductase (NADP(+)-dependent)-like)
- LOC110436560 (putative 12-oxophytodienoate reductase 11)
- LOC110436955 (2-methylene-furan-3-one reductase)
- LOC8056412 (quinone oxidoreductase PIG3)
- LOC8058160 (2-alkenal reductase (NADP(+)-dependent))
- LOC8058257 (isoflavone reductase homolog IRL)
- LOC8059539 (quinone oxidoreductase)
- LOC8063708 (prostaglandin reductase-3)
- LOC8065065 (NADP-dependent alkenal double bond reductase P2)
- LOC8066815 (quinone oxidoreductase-like protein 2 homolog)
- LOC8068897 (putative 12-oxophytodienoate reductase 8)
- LOC8070772 (12-oxophytodienoate reductase 1)
- LOC8070773 (putative 12-oxophytodienoate reductase 5)
- LOC8070774 (12-oxophytodienoate reductase 1)
- LOC8070775 (12-oxophytodienoate reductase 1)
- LOC8070776 (12-oxophytodienoate reductase 1)
- LOC8071258 (isovaleryl-CoA dehydrogenase, mitochondrial)
- LOC8072388 (2-alkenal reductase (NADP(+)-dependent))
- LOC8073160 (probable pinoresinol-lariciresinol reductase 3)
- LOC8073702 (protoporphyrinogen oxidase, mitochondrial)
- LOC8076801 (2-alkenal reductase (NADP(+)-dependent))
- LOC8076802 (2-alkenal reductase (NADP(+)-dependent))
- LOC8078698 (isoflavone reductase-like protein)
- LOC8079094 (isoflavone reductase homolog IRL)
- LOC8080350 (putative 12-oxophytodienoate reductase 11)
- LOC8080352 (putative 12-oxophytodienoate reductase 13)
- LOC8083226 (probable quinone oxidoreductase)
- LOC8084222 (12-oxophytodienoate reductase 1)
- LOC8085043 (isoflavone reductase homolog IRL)
- LOC8086434 (very-long-chain enoyl-CoA reductase)
- Sobic.003G104500
- Sobic.006G091600
- Sobic.008G078600
- Sobic.008G164450
- Sobic.009G003600

Oxidoreductase acting on CH-NH2 group of donor (2):
LOC8063333, LOC8073581

Oxidoreductase acting on NADH or NADPH (2):
- LOC8078471 (NADH-cytochrome b5 reductase-like protein)
- Sobic.005G087500

Oxidoreductase acting on sulfur group of donor (1):
LOC8076174

MapMan bin: Enzyme classification > EC_1 oxidoreductases
Identifier: 50.1
Parent bin: Enzyme classification
Child terms with annotated genes: Enzyme classification > EC_1 oxidoreductases > EC_1.1 oxidoreductase acting on CH-OH group of donor (102); Enzyme classification > EC_1 oxidoreductases > EC_1.10 oxidoreductase acting on diphenol or related substance as donor (41); Enzyme classification > EC_1 oxidoreductases > EC_1.13 oxidoreductase acting on single donor with incorporation of molecular oxygen (oxygenase) (8); Enzyme classification > EC_1 oxidoreductases > EC_1.14 oxidoreductase acting on paired donor with incorporation or reduction of molecular oxygen (338); Enzyme classification > EC_1 oxidoreductases > EC_1.17 oxidoreductase acting on CH or CH2 group (2); Enzyme classification > EC_1 oxidoreductases > EC_1.18 oxidoreductase acting on iron-sulfur protein as donor (2); Enzyme classification > EC_1 oxidoreductases > EC_1.2 oxidoreductase acting on aldehyde or oxo group of donor (7); Enzyme classification > EC_1 oxidoreductases > EC_1.3 oxidoreductase acting on CH-CH group of donor (37); Enzyme classification > EC_1 oxidoreductases > EC_1.4 oxidoreductase acting on CH-NH2 group of donor (2); Enzyme classification > EC_1 oxidoreductases > EC_1.6 oxidoreductase acting on NADH or NADPH (2); Enzyme classification > EC_1 oxidoreductases > EC_1.8 oxidoreductase acting on sulfur group of donor (1)
